Pathway: Purine metabolism - Thioflavicoccus mobilis
KEGG pathway tmb00230
Organism: Thioflavicoccus mobilis (Prokaryotes > Bacteria > other Gammaproteobacteria > Thioflavicoccus)
Genes are placed on KEGG's reference pathway by orthology. The organism may not use every step.
Class: Metabolism > Nucleotide metabolism

[De novo purine biosynthesis, PRPP + glutamine => IMP (module M00048, complete in this genome)]
1) 5-Phospho-alpha-D-ribose 1-diphosphate + L-Glutamine => 5-Phosphoribosylamine. 5-Phosphoribosylamine + Diphosphate + L-Glutamate <=> L-Glutamine + 5-Phospho-alpha-D-ribose 1-diphosphate + H2O (R01072, EC 2.4.2.14). Catalysed by amidophosphoribosyltransferase: Thimo_2643.
2) 5-Phosphoribosylamine => 5'-Phosphoribosylglycinamide. ATP + 5-Phosphoribosylamine + Glycine <=> ADP + Orthophosphate + 5'-Phosphoribosylglycinamide (R04144, EC 6.3.4.13). Catalysed by phosphoribosylamine---glycine ligase: Thimo_0189.
3) 5'-Phosphoribosylglycinamide => 5'-Phosphoribosyl-N-formylglycinamide. 10-Formyltetrahydrofolate + 5'-Phosphoribosylglycinamide <=> Tetrahydrofolate + 5'-Phosphoribosyl-N-formylglycinamide (R04325, EC 2.1.2.2). Catalysed by phosphoribosylglycinamide formyltransferase 1: Thimo_1632.
4) 5'-Phosphoribosyl-N-formylglycinamide => 2-(Formamido)-N1-(5'-phosphoribosyl)acetamidine. ATP + 5'-Phosphoribosyl-N-formylglycinamide + L-Glutamine + H2O <=> ADP + Orthophosphate + 2-(Formamido)-N1-(5'-phosphoribosyl)acetamidine + L-Glutamate (R04463, EC 6.3.5.3). Catalysed by phosphoribosylformylglycinamidine synthase: Thimo_2452.
5) 2-(Formamido)-N1-(5'-phosphoribosyl)acetamidine => Aminoimidazole ribotide. ATP + 2-(Formamido)-N1-(5'-phosphoribosyl)acetamidine <=> ADP + Orthophosphate + Aminoimidazole ribotide (R04208, EC 6.3.3.1). Catalysed by phosphoribosylformylglycinamidine cyclo-ligase: Thimo_1633.
6) Aminoimidazole ribotide => 5-Carboxyamino-1-(5-phospho-D-ribosyl)imidazole. ATP + Aminoimidazole ribotide + HCO3- <=> ADP + Orthophosphate + 5-Carboxyamino-1-(5-phospho-D-ribosyl)imidazole (R07404, EC 6.3.4.18). Catalysed by 5-(carboxyamino)imidazole ribonucleotide synthase: Thimo_0692.
7) 5-Carboxyamino-1-(5-phospho-D-ribosyl)imidazole <=> 1-(5-Phospho-D-ribosyl)-5-amino-4-imidazolecarboxylate (R07405, EC 5.4.99.18). Catalysed by 5-(carboxyamino)imidazole ribonucleotide mutase: Thimo_0691.
8) 1-(5-Phospho-D-ribosyl)-5-amino-4-imidazolecarboxylate <=> 1-(5'-Phosphoribosyl)-5-amino-4-(N-succinocarboxamide)-imidazole. ATP + 1-(5-Phospho-D-ribosyl)-5-amino-4-imidazolecarboxylate + L-Aspartate <=> ADP + Orthophosphate + 1-(5'-Phosphoribosyl)-5-amino-4-(N-succinocarboxamide)-imidazole (R04591, EC 6.3.2.6). Catalysed by phosphoribosylaminoimidazole-succinocarboxamide synthase: Thimo_0760.
9) 1-(5'-Phosphoribosyl)-5-amino-4-(N-succinocarboxamide)-imidazole <=> 1-(5'-Phosphoribosyl)-5-amino-4-imidazolecarboxamide. 1-(5'-Phosphoribosyl)-5-amino-4-(N-succinocarboxamide)-imidazole <=> Fumarate + 1-(5'-Phosphoribosyl)-5-amino-4-imidazolecarboxamide (R04559, EC 4.3.2.2). Catalysed by adenylosuccinate lyase: Thimo_1468.
10) 1-(5'-Phosphoribosyl)-5-amino-4-imidazolecarboxamide => 1-(5'-Phosphoribosyl)-5-formamido-4-imidazolecarboxamide. 10-Formyltetrahydrofolate + 1-(5'-Phosphoribosyl)-5-amino-4-imidazolecarboxamide <=> Tetrahydrofolate + 1-(5'-Phosphoribosyl)-5-formamido-4-imidazolecarboxamide (R04560, EC 2.1.2.3). Catalysed by phosphoribosylaminoimidazolecarboxamide formyltransferase / IMP cyclohydrolase: Thimo_0187.
11) 1-(5'-Phosphoribosyl)-5-formamido-4-imidazolecarboxamide <=> IMP. IMP + H2O <=> 1-(5'-Phosphoribosyl)-5-formamido-4-imidazolecarboxamide (R01127, EC 3.5.4.10). Catalysed by phosphoribosylaminoimidazolecarboxamide formyltransferase / IMP cyclohydrolase: Thimo_0187.

[Guanine ribonucleotide biosynthesis, IMP => GDP,GTP (module M00050, complete in this genome)]
1) IMP => Xanthosine 5'-phosphate. IMP + NAD+ + H2O <=> Xanthosine 5'-phosphate + NADH + H+ (R01130, EC 1.1.1.205). Catalysed by IMP dehydrogenase: Thimo_3598.
2) Xanthosine 5'-phosphate => GMP. ATP + Xanthosine 5'-phosphate + Ammonia <=> AMP + Diphosphate + GMP (R01230, EC 6.3.5.2). Catalysed by GMP synthase (glutamine-hydrolysing): Thimo_3599. Alternatively: ATP + Xanthosine 5'-phosphate + L-Glutamine + H2O <=> AMP + Diphosphate + GMP + L-Glutamate (R01231, EC 6.3.5.2). Catalysed by GMP synthase (glutamine-hydrolysing): Thimo_3599.
3) GMP <=> GDP. ATP + GMP <=> ADP + GDP (R00332, EC 2.7.4.8). Catalysed by guanylate kinase: Thimo_0755.
4) GDP <=> GTP. ATP + GDP <=> ADP + GTP (R00330, EC 2.7.4.6). Catalysed by nucleoside-diphosphate kinase: Thimo_1894.

[Adenine ribonucleotide biosynthesis, IMP => ADP,ATP (module M00049, complete in this genome)]
1) IMP => N6-(1,2-Dicarboxyethyl)-AMP. GTP + IMP + L-Aspartate <=> GDP + Orthophosphate + N6-(1,2-Dicarboxyethyl)-AMP (R01135, EC 6.3.4.4). Catalysed by adenylosuccinate synthase: Thimo_2386.
2) N6-(1,2-Dicarboxyethyl)-AMP => AMP. N6-(1,2-Dicarboxyethyl)-AMP <=> Fumarate + AMP (R01083, EC 4.3.2.2). Catalysed by adenylosuccinate lyase: Thimo_1468.
3) AMP <=> ADP. ATP + AMP <=> 2 ADP (R00127, EC 2.7.4.3). Catalysed by adenylate kinase: Thimo_0844.
4) ADP <=> ATP. ATP + NDP <=> ADP + Nucleoside triphosphate (R00331, EC 2.7.4.6). Catalysed by nucleoside-diphosphate kinase: Thimo_1894.

[Deoxyribonucleotide biosynthesis, ADP/GDP/CDP/UDP => dATP/dGTP/dCTP/dUTP (module M00053, complete in this genome)]
1) ADP => dADP. dADP + Thioredoxin disulfide + H2O <=> Thioredoxin + ADP (R02017, EC 1.17.4.1). Catalysed by ribonucleoside-diphosphate reductase alpha chain: Thimo_2162, Thimo_1213; ribonucleoside-diphosphate reductase beta chain: Thimo_1698.
2) dADP <=> dATP. ATP + dADP <=> ADP + dATP (R01137, EC 2.7.4.6). Catalysed by nucleoside-diphosphate kinase: Thimo_1894.
3) New starting compound: GDP => dGDP. dGDP + Thioredoxin disulfide + H2O <=> GDP + Thioredoxin (R02019, EC 1.17.4.1). Catalysed by ribonucleoside-diphosphate reductase alpha chain: Thimo_2162, Thimo_1213; ribonucleoside-diphosphate reductase beta chain: Thimo_1698.
4) dGDP <=> dGTP. ATP + dGDP <=> ADP + dGTP (R01857, EC 2.7.4.6). Catalysed by nucleoside-diphosphate kinase: Thimo_1894.
5) New starting compound: CDP => dCDP. dCDP + Thioredoxin disulfide + H2O <=> Thioredoxin + CDP (R02024, EC 1.17.4.1). Catalysed by ribonucleoside-diphosphate reductase alpha chain: Thimo_2162, Thimo_1213; ribonucleoside-diphosphate reductase beta chain: Thimo_1698.
6) dCDP => dCTP. ATP + dCDP <=> ADP + dCTP (R02326, EC 2.7.4.6). Catalysed by nucleoside-diphosphate kinase: Thimo_1894.
7) New starting compound: UDP => dUDP. dUDP + Thioredoxin disulfide + H2O <=> Thioredoxin + UDP (R02018, EC 1.17.4.1). Catalysed by ribonucleoside-diphosphate reductase alpha chain: Thimo_2162, Thimo_1213; ribonucleoside-diphosphate reductase beta chain: Thimo_1698.
8) dUDP => dUTP. ATP + dUDP <=> ADP + dUTP (R02331, EC 2.7.4.6). Catalysed by nucleoside-diphosphate kinase: Thimo_1894.

[Adenine ribonucleotide degradation, AMP => Urate (module M00958, partly present)]
1) AMP => IMP. Reaction R00181. No gene is listed for this step.
2) IMP => Inosine. IMP + H2O <=> Inosine + Orthophosphate (R01126, EC 3.1.3.5, 3.1.3.-). Catalysed by 5'-nucleotidase: Thimo_2225; 5'/3'-nucleotidase: Thimo_1329; GMP/IMP 5'-nucleotidase: Thimo_2085.
3) From the substrate of step 1: AMP => Adenosine. AMP + H2O <=> Adenosine + Orthophosphate (R00183, EC 3.1.3.5). Catalysed by 5'-nucleotidase: Thimo_2225; 5'/3'-nucleotidase: Thimo_1329.
4) Adenosine => Inosine. Adenosine + H2O <=> Inosine + Ammonia (R01560, EC 3.5.4.4). Catalysed by purine-nucleoside/S-methyl-5'-thioadenosine phosphorylase / adenosine deaminase: Thimo_2185.
5) Inosine <=> Hypoxanthine. Inosine + Orthophosphate <=> Hypoxanthine + alpha-D-Ribose 1-phosphate (R01863, EC 2.4.2.1). Catalysed by purine-nucleoside/S-methyl-5'-thioadenosine phosphorylase / adenosine deaminase: Thimo_2185.
6) Hypoxanthine => Xanthine. Reaction R01768 or R01769. No gene is listed for this step.
7) Xanthine => Urate. Reaction R02103 or R02107. No gene is listed for this step.

[Guanine ribonucleotide degradation, GMP => Urate (module M00959, partly present)]
1) GMP => Guanosine. GMP + H2O <=> Guanosine + Orthophosphate (R01227, EC 3.1.3.5, 3.1.3.-). Catalysed by 5'-nucleotidase: Thimo_2225; 5'/3'-nucleotidase: Thimo_1329; GMP/IMP 5'-nucleotidase: Thimo_2085.
2) Guanosine <=> Guanine. Guanosine + Orthophosphate <=> Guanine + alpha-D-Ribose 1-phosphate (R02147, EC 2.4.2.1). Catalysed by purine-nucleoside/S-methyl-5'-thioadenosine phosphorylase / adenosine deaminase: Thimo_2185.
3) Guanine => Xanthine. Reaction R01676. No gene is listed for this step.
4) Xanthine => Urate. Reaction R02103 or R02107. No gene is listed for this step.

[Further reactions]
- (S)-Allantoin <=> Allantoate. (S)-Allantoin + H2O <=> Allantoate (R02425, EC 3.5.2.5). Catalysed by allantoinase: Thimo_2421.
- D-Ribose 5-phosphate => 5-Phospho-alpha-D-ribose 1-diphosphate. ATP + D-Ribose 5-phosphate <=> AMP + 5-Phospho-alpha-D-ribose 1-diphosphate (R01049, EC 2.7.6.1). Catalysed by ribose-phosphate pyrophosphokinase: Thimo_3135, Thimo_3608.
- Hypoxanthine => IMP. IMP + Diphosphate <=> Hypoxanthine + 5-Phospho-alpha-D-ribose 1-diphosphate (R01132, EC 2.4.2.8). Catalysed by hypoxanthine phosphoribosyltransferase: Thimo_2073.
- Deoxyadenosine => dAMP. ATP + Deoxyadenosine <=> ADP + dAMP (R02089, EC 2.7.1.76). Catalysed by deoxyadenosine/deoxycytidine kinase: Thimo_0867.
- dAMP <=> dADP. ATP + dAMP <=> ADP + dADP (R01547, EC 2.7.4.3). Catalysed by adenylate kinase: Thimo_0844.
- dAMP <=> Deoxyadenosine. dAMP + H2O <=> Deoxyadenosine + Orthophosphate (R02088, EC 3.1.3.5). Catalysed by 5'-nucleotidase: Thimo_2225; 5'/3'-nucleotidase: Thimo_1329.
- Adenosine <=> Adenine. Adenosine + Orthophosphate <=> Adenine + alpha-D-Ribose 1-phosphate (R01561, EC 2.4.2.1). Catalysed by purine-nucleoside/S-methyl-5'-thioadenosine phosphorylase / adenosine deaminase: Thimo_2185.
- Xanthine => Xanthosine 5'-phosphate. Xanthosine 5'-phosphate + Diphosphate <=> Xanthine + 5-Phospho-alpha-D-ribose 1-diphosphate (R02142, EC 2.4.2.8). Catalysed by hypoxanthine phosphoribosyltransferase: Thimo_2073.
- Xanthosine 5'-phosphate => Xanthosine. Xanthosine 5'-phosphate + H2O <=> Xanthosine + Orthophosphate (R02719, EC 3.1.3.5). Catalysed by 5'-nucleotidase: Thimo_2225; 5'/3'-nucleotidase: Thimo_1329.
- P1,P4-Bis(5'-adenosyl)tetraphosphate => ADP. P1,P4-Bis(5'-adenosyl)tetraphosphate + H2O <=> 2 ADP (R00125, EC 3.6.1.41). Catalysed by bis(5'-nucleosyl)-tetraphosphatase (symmetrical): Thimo_3262.
- ATP => AMP. ATP + H2O <=> AMP + Diphosphate (R00087, EC 3.6.1.9). Catalysed by nucleoside triphosphate diphosphatase: Thimo_0737.
- ATP => 3',5'-Cyclic AMP. ATP <=> 3',5'-Cyclic AMP + Diphosphate (R00089, EC 4.6.1.1). Catalysed by adenylate cyclase: Thimo_1696.
- ATP => dATP. ATP + Formate <=> dATP + CO2 + H2O (R11634, EC 1.1.98.6). Catalysed by ribonucleoside-triphosphate reductase (formate): Thimo_3465.
- Guanine => GMP. GMP + Diphosphate <=> Guanine + 5-Phospho-alpha-D-ribose 1-diphosphate (R01229, EC 2.4.2.8). Catalysed by hypoxanthine phosphoribosyltransferase: Thimo_2073.
- dGTP => dGMP. dGTP + H2O <=> dGMP + Diphosphate (R01855, EC 3.6.1.-). Catalysed by XTP/dITP diphosphohydrolase: Thimo_0751.
- dGMP <=> Deoxyguanosine. dGMP + H2O <=> Deoxyguanosine + Orthophosphate (R01968, EC 3.1.3.5). Catalysed by 5'-nucleotidase: Thimo_2225; 5'/3'-nucleotidase: Thimo_1329.
- dGMP <=> dGDP. ATP + dGMP <=> ADP + dGDP (R02090, EC 2.7.4.8). Catalysed by guanylate kinase: Thimo_0755.
- N6-Succino-2-amino-2'-deoxyadenylate => dZMP. N6-Succino-2-amino-2'-deoxyadenylate <=> dZMP + Fumarate (R12851, EC 4.3.2.2). Catalysed by adenylosuccinate lyase: Thimo_1468.
- dZMP => dZDP. dZMP + ATP <=> dZDP + ADP (R12852, EC 2.7.4.8). Catalysed by guanylate kinase: Thimo_0755.
- dZDP => dZTP. dZDP + ATP <=> dZTP + ADP (R12853, EC 2.7.4.6). Catalysed by nucleoside-diphosphate kinase: Thimo_1894.
- GTP => GMP. GTP + H2O <=> GMP + Diphosphate (R00426, EC 3.6.1.9). Catalysed by nucleoside triphosphate diphosphatase: Thimo_0737.
- GTP => Guanosine 3'-diphosphate 5'-triphosphate. ATP + GTP <=> AMP + Guanosine 3'-diphosphate 5'-triphosphate (R00429, EC 2.7.6.5). Catalysed by GTP pyrophosphokinase: Thimo_1561; GTP diphosphokinase / guanosine-3',5'-bis(diphosphate) 3'-diphosphatase: Thimo_0757, Thimo_0914; GTP pyrophosphokinase: Thimo_2310.
- Guanosine 3'-diphosphate 5'-triphosphate <=> Guanosine 3',5'-bis(diphosphate). Guanosine 3'-diphosphate 5'-triphosphate + H2O <=> Guanosine 3',5'-bis(diphosphate) + Orthophosphate (R03409, EC 3.6.1.11, 3.6.1.40). Catalysed by exopolyphosphatase / guanosine-5'-triphosphate,3'-diphosphate pyrophosphatase: Thimo_0685.
- Guanosine 3',5'-bis(diphosphate) <=> GDP. Guanosine 3',5'-bis(diphosphate) + H2O <=> GDP + Diphosphate (R00336, EC 3.1.7.2). Catalysed by GTP diphosphokinase / guanosine-3',5'-bis(diphosphate) 3'-diphosphatase: Thimo_0757, Thimo_0914.
- GTP => 3',5'-Cyclic GMP. GTP <=> 3',5'-Cyclic GMP + Diphosphate (R00434, EC 4.6.1.1). Catalysed by adenylate cyclase: Thimo_1696.
- GTP => dGTP. GTP + Formate <=> dGTP + CO2 + H2O (R11633, EC 1.1.98.6). Catalysed by ribonucleoside-triphosphate reductase (formate): Thimo_3465.
- IDP <=> ITP. ATP + IDP <=> ADP + ITP (R00722, EC 2.7.4.6). Catalysed by nucleoside-diphosphate kinase: Thimo_1894.
- ITP => IMP. ITP + H2O <=> IMP + Diphosphate (R00720, EC 3.6.1.66). Catalysed by XTP/dITP diphosphohydrolase: Thimo_0751; nucleoside triphosphate diphosphatase: Thimo_0737.
- ADP-ribose => D-Ribose 5-phosphate. ADP-ribose + H2O <=> AMP + D-Ribose 5-phosphate (R01054, EC 3.6.1.13, 3.6.1.-). Catalysed by ADP-ribose diphosphatase: Thimo_3299; ADP compounds hydrolase: Thimo_2086.
- alpha-D-Ribose 1-phosphate <=> D-Ribose 5-phosphate (R01057, EC 5.4.2.2). Catalysed by phosphoglucomutase: Thimo_3043; phosphomannomutase / phosphoglucomutase: Thimo_0741.
- XTP => Xanthosine 5'-phosphate. XTP + H2O <=> Xanthosine 5'-phosphate + Diphosphate (R02720, EC 3.6.1.66). Catalysed by XTP/dITP diphosphohydrolase: Thimo_0751.
- dIDP <=> dITP. ATP + dIDP <=> ADP + dITP (R03530, EC 2.7.4.6). Catalysed by nucleoside-diphosphate kinase: Thimo_1894.
- dITP => 2'-Deoxyinosine 5'-phosphate. dITP + H2O <=> 2'-Deoxyinosine 5'-phosphate + Diphosphate (R03531, EC 3.6.1.66). Catalysed by XTP/dITP diphosphohydrolase: Thimo_0751.
- 3'-AMP => Adenosine. 3'-AMP + H2O <=> Adenosine + Orthophosphate (R01562, EC 3.1.3.6). Catalysed by 5'/3'-nucleotidase: Thimo_1329.
- Guanosine 3'-phosphate => Guanosine. Guanosine 3'-phosphate + H2O <=> Guanosine + Orthophosphate (R02148, EC 3.1.3.6). Catalysed by 5'/3'-nucleotidase: Thimo_1329.
- Sulfate => Adenylyl sulfate. ATP + Sulfate <=> Diphosphate + Adenylyl sulfate (R00529, EC 2.7.7.4). Catalysed by sulfate adenylyltransferase: Thimo_1948.
- Adenylyl sulfate => 3'-Phosphoadenylyl sulfate. ATP + Adenylyl sulfate <=> ADP + 3'-Phosphoadenylyl sulfate (R00509, EC 2.7.1.25). Catalysed by adenylylsulfate kinase: Thimo_1205.

[Modules complete in this genome]
- De novo purine biosynthesis, PRPP + glutamine => IMP (M00048)
- Adenine ribonucleotide biosynthesis, IMP => ADP,ATP (M00049)
- Guanine ribonucleotide biosynthesis, IMP => GDP,GTP (M00050)
- Deoxyribonucleotide biosynthesis, ADP/GDP/CDP/UDP => dATP/dGTP/dCTP/dUTP (M00053)
- PRPP biosynthesis, ribose-5P => PRPP (M00005)
